Organism: Apostichopus japonicus. Proteins placed by automatic annotation (unreviewed entries).

Member: 2-methoxy-6-polyprenyl-1,4-benzoquinol methylase (EC 2.1.1.201). Genes: BSL78_15419 (A0A2G8KI82), BSL78_13746 (A0A2G8KN19)
  a 2-methoxy-6-(all-trans-polyprenyl)benzene-1,4-diol + S-adenosyl-L-methionine = a 5-methoxy-2-methyl-3-(all-trans-polyprenyl)benzene-1,4-diol + S-adenosyl-L-homocysteine + H(+) [RHEA:28286]
Member: 4-hydroxybenzoate polyprenyltransferase (EC 2.5.1.39). Genes: BSL78_24649 (A0A2G8JRW7), BSL78_01852 (A0A2G8LLT2)
  an all-trans-polyprenyl diphosphate + 4-hydroxybenzoate = a 4-hydroxy-3-(all-trans-polyprenyl)benzoate + diphosphate [RHEA:44504]
  all-trans-decaprenyl diphosphate + 4-hydroxybenzoate = 4-hydroxy-3-(all-trans-decaprenyl)benzoate + diphosphate [RHEA:44564]
  all-trans-nonaprenyl diphosphate + 4-hydroxybenzoate = 4-hydroxy-3-(all-trans-nonaprenyl)benzoate + diphosphate [RHEA:17709]
Member: 3-demethoxyubiquinol 3-hydroxylase (EC 1.14.99.60). Genes: BSL78_24104 (A0A2G8JTL7)
  a 5-methoxy-2-methyl-3-(all-trans-polyprenyl)benzene-1,4-diol + AH2 + O2 = a 3-demethylubiquinol + A + H2O [RHEA:50908]
Member: 4-hydroxy-3-methoxy-5-polyprenylbenzoate decarboxylase (EC 4.1.1.130). Genes: BSL78_24321 (A0A2G8JSU6)
  a 4-hydroxy-3-methoxy-5-(all-trans-polyprenyl)benzoate + H(+) = a 2-methoxy-6-(all-trans-polyprenyl)phenol + CO2 [RHEA:81179]
Member: 4-hydroxy-3-polyprenylbenzoate 5-hydroxylase (EC 1.14.15.45); 2-methoxy-6-polyprenylphenol 4-hydroxylase (EC 1.14.15.46). Genes: BSL78_18451 (A0A2G8K9N8)
  a 4-hydroxy-3-(all-trans-polyprenyl)benzoate + 2 reduced [2Fe-2S]-[ferredoxin] + O2 + 2 H(+) = a 3,4-dihydroxy-5-(all-trans-polyprenyl)benzoate + 2 oxidized [2Fe-2S]-[ferredoxin] + H2O [RHEA:81195]
  a 2-methoxy-6-(all-trans-polyprenyl)phenol + 2 reduced [2Fe-2S]-[ferredoxin] + O2 + 2 H(+) = a 2-methoxy-6-(all-trans-polyprenyl)benzene-1,4-diol + 2 oxidized [2Fe-2S]-[ferredoxin] + H2O [RHEA:81183]
Other members. Genes: BSL78_12363 (A0A2G8KRY9)

Pathway: ubiquinone biosynthesis (cofactor biosynthesis) in Apostichopus japonicus.
